Glycine biosynthesis in Enterococcus cecorum DSM 20682 = ATCC 43198

Class: Amino-acid biosynthesis. Proteins placed by automatic annotation (unreviewed entries).

Sub-pathway: glycine from L-serine
Step 1 of 1: glycine hydroxymethyltransferase (EC 2.1.2.1). Genes: glyA (OMO_01364, S1RR17)
  (6R)-5,10-methylene-5,6,7,8-tetrahydrofolate + glycine + H2O = (6S)-5,6,7,8-tetrahydrofolate + L-serine [RHEA:15481]
